Organism: Carica papaya
Source: MapMan bin assignment (PLAZA 5.0)

Rieske iron-sulfur component PetC (1):
Cpa.g.sc34.64

Component PetM/VII (1):
Cpa.g.sc64.17

Assembly (10):
Cpa.g.sc107.9 Cpa.g.sc14.221 Cpa.g.sc15.62 Cpa.g.sc197.17 Cpa.g.sc3.381 Cpa.g.sc5.315 Cpa.g.sc51.44 Cpa.g.sc62.105 Cpa.g.sc70.60 Cpa.g.sc80.114

MapMan bin: Photosynthesis > photophosphorylation > cytochrome b6/f complex
Identifier: 1.1.2
Parent bin: Photosynthesis > photophosphorylation
Child terms with annotated genes: Photosynthesis > photophosphorylation > cytochrome b6/f complex > Rieske iron-sulfur component PetC (1); Photosynthesis > photophosphorylation > cytochrome b6/f complex > component PetM/VII (1); Photosynthesis > photophosphorylation > cytochrome b6/f complex > assembly (10)
